Membrane Metabolism in Rhodopirellula baltica SH 1
Subsystem of EMBL GEMs Rhodopirellula baltica SH 1, a genome-scale metabolic model of Rhodopirellula baltica SH 1. It holds 13 reactions and 3 genes.
The model file names no subsystems; reactions are grouped by the subsystem or pathway that their identifiers have in BiGG, VMH, KEGG or MetaCyc, so a group may be only a fragment of its pathway.

- 3 H+ + (S)-Methylmalonyl-CoA + 2 NADPH + Arachidic acid => CO2 + CoA + H2O + 2 NADP+ + Methyl behenic acid in the cytosol. FASm220, encoded by NP_870253.1.
- 3 H+ + (S)-Methylmalonyl-CoA + 2 NADPH + Methyl behenic acid => CO2 + CoA + H2O + 2 NADP+ + Dimethyl lignoceric acid in the cytosol. FASm240, encoded by NP_870253.1.
- 3 H+ + (S)-Methylmalonyl-CoA + 2 NADPH + Dimethyl lignoceric acid => CO2 + CoA + H2O + 2 NADP+ + Tri-methyl hexacosanoate in the cytosol. FASm260, encoded by NP_870253.1.
- 3 H+ + (S)-Methylmalonyl-CoA + 2 NADPH + Tri-methyl hexacosanoate => CO2 + CoA + H2O + 2 NADP+ + Tetra-methyl octacosanoate in the cytosol. FASm280, encoded by NP_870253.1.
- 2 H+ + 2 Tetra-methyl octacosanoate + Phthiocerol A => 2 H2O + Phthiocerol dimycocerosate A (Mtb) in the cytosol. PDIMAS, encoded by NP_864745.1.
- 5 L Glutamyl L alanine => L-Alanine + 5-Oxoproline in the cytosol. GGLUCT2, no gene assigned.
- Acyl carrier protein + Arachidyl coenzyme A <=> CoA + Eicosanoyl-ACP (n-C20:0) in the cytosol. ARACHTA, no gene assigned.
- 14 H+ + 2 Malonyl-CoA + 2 (S)-Methylmalonyl-CoA + 10 NADPH + Eicosanoyl-ACP (n-C20:0) => 2 CO2 + 4 CoA + 5 H2O + 10 NADP+ + Phthiocerol precursor bound ACP in the cytosol. PREPTHS, no gene assigned.
- H2O + Phthiocerol precursor bound ACP => Acyl carrier protein + H+ + Phthiocerol precursor in the cytosol. PREPHACPH, encoded by NP_864731.1.
- Acyl carrier protein + Phthiocerol precursor bound coenzyme A <=> CoA + Phthiocerol precursor bound ACP in the cytosol. PREPTTA, no gene assigned.
- ATP + CoA + Phthiocerol precursor => AMP + Diphosphate + Phthiocerol precursor bound coenzyme A in the cytosol. FACOALPREPH, encoded by NP_864745.1.
- H+ + Phthiocerol precursor => CO2 + Phthiodolone in the cytosol. PHTHDLS, no gene assigned.
- S-Adenosyl-L-methionine + NADPH + Phthiodolone => S-Adenosyl-L-homocysteine + NADP+ + Phthiocerol A in the cytosol. PHTHS, no gene assigned.